Cellular respiration > oxidative phosphorylation > NADH dehydrogenase complex
Daucus carota, MapMan bin assignment (PLAZA 5.0)

Identifier: 2.4.1
Parent bin: Cellular respiration > oxidative phosphorylation
Child terms with annotated genes: Cellular respiration > oxidative phosphorylation > NADH dehydrogenase complex > module N (electron input) (4); Cellular respiration > oxidative phosphorylation > NADH dehydrogenase complex > module Q (electron output) (5); Cellular respiration > oxidative phosphorylation > NADH dehydrogenase complex > module P (proton translocation) (5); Cellular respiration > oxidative phosphorylation > NADH dehydrogenase complex > non-core modules (37); Cellular respiration > oxidative phosphorylation > NADH dehydrogenase complex > assembly (1)

Cellular respiration > oxidative phosphorylation > NADH dehydrogenase complex > module N (electron input) (4):
DCAR_018446 DCAR_031187 DCAR_014159 DCAR_007011

Cellular respiration > oxidative phosphorylation > NADH dehydrogenase complex > module Q (electron output) (5):
- DCAR_022973
- DCAR_032439
- DCAR_032449
- DCAR_032222
- DCAR_031657

Cellular respiration > oxidative phosphorylation > NADH dehydrogenase complex > module P (proton translocation) (5):
DCAR_032460, DCAR_032435, DCAR_032454, DCAR_032432, DCAR_032437

Cellular respiration > oxidative phosphorylation > NADH dehydrogenase complex > non-core modules (37):
DCAR_005402 DCAR_025436 DCAR_013570 DCAR_027363 DCAR_019791 DCAR_011353 DCAR_018191 DCAR_004357 DCAR_017304 DCAR_022476 DCAR_012818 DCAR_001733 DCAR_001258 DCAR_015141 DCAR_025955 DCAR_027069 DCAR_024095 DCAR_002434 DCAR_002637 DCAR_027789 DCAR_030570 DCAR_016635 DCAR_029715 DCAR_005307 DCAR_013214
DCAR_023961 DCAR_011037 DCAR_025264 DCAR_020275 DCAR_010652 DCAR_004694 DCAR_009010 DCAR_025811 DCAR_010342 DCAR_031202 DCAR_016755 DCAR_013903

Cellular respiration > oxidative phosphorylation > NADH dehydrogenase complex > assembly (1):
- DCAR_007723
